Pathway: Viral life cycle - HIV-1 - Streptomyces decoyicus
KEGG pathway sdw03250
Organism: Streptomyces decoyicus (Prokaryotes > Bacteria > Actinomycetota > Streptomyces)
The steps and any description are KEGG's general ones. This genome's genes are matched to them by orthology.
Class: Genetic Information Processing > Information processing in viruses

Genes:
  K7C20_18955: peptidylprolyl isomerase [K03767; EC 5.2.1.8]
